Organism: Homo sapiens

Predicted complexes listed under this subunit:
1. [this subunit], TUBGCP4 [Havugimana2012]
2. [this subunit], MZT1, MZT2B, MZT2A, TUBGCP3, TUBGCP6, TUBGCP5, TUBGCP2, TUBGCP4 [hu.MAP2]
3. [this subunit], MZT1, CFAP141, MZT2B, NEDD1, TUBGCP3, TUBGCP2, TUBG2, TUBGCP4, NME7 [hu.MAP3]
4. [this subunit], MZT1, MZT2B, MZT2A, TUBGCP3, TUBGCP6, TUBGCP5, TUBGCP2, TUBGCP4, NME7 [hu.MAP2]
5. CIT, PCNT, LMNA, [this subunit], PLEKHA7, TUBGCP3, AKAP9, TUBGCP2, KIFC3 [Compleat, NetworkBlast]
6. [this subunit], MZT1, MZT2B, MZT2A, NEDD1, TUBGCP3, TUBGCP6, TUBGCP5, TUBGCP2, TUBGCP4, NME7 [hu.MAP]
7. CIT, PCNT, LMNA, [this subunit], DNAJA1, TUBGCP3, AKAP9, TUBGCP2, TNS1, OSGEP [Compleat, NetworkBlast]
8. CIT, PCNT, LMNA, [this subunit], TUBA1B, CKAP5, TUBGCP3, AKAP9, TUBGCP2, KIF25 [Compleat, NetworkBlast]
9. [this subunit], MZT1, MZT2B, MZT2A, NEDD1, TUBGCP3, TUBGCP6, TUBGCP5, TUBGCP2, TUBG2, TUBGCP4, NME7 [hu.MAP2]
10. CIT, LMNA, [this subunit], CENPF, PLK1, CENPE, CNTRL, DUSP23, TBC1D13, TUBGCP4, MAD1L1 [Compleat, NetworkBlast]
11. TXNDC12, [this subunit], MZT1, CFAP141, MZT2B, MZT2A, NEDD1, TUBGCP3, TUBGCP6, TUBGCP5, TUBGCP2, TUBG2, TUBGCP4, NME7 [hu.MAP3]
12. CPED1, TXNDC12, [this subunit], TAS2R41, LGALS3BP, MZT1, MCTP2, MZT2B, MZT2A, NEDD1, TUBGCP3, TUBGCP6, TUBGCP5, TUBGCP2, TUBG2, TUBGCP4, NME7 [hu.MAP3]

Subunit: TUBG1